Fatty acid biosynthesis in Carboxydothermus islandicus

Class: Lipid metabolism. Proteins placed by automatic annotation (unreviewed entries).

Member: beta-ketoacyl-[acyl-carrier-protein] synthase III (EC 2.3.1.180); branched-chain beta-ketoacyl-[acyl-carrier-protein] synthase (EC 2.3.1.300). Genes: fabH (ciss_09280, A0A1L8D1C2)
  malonyl-[ACP] + acetyl-CoA + H(+) = 3-oxobutanoyl-[ACP] + CO2 + CoA [RHEA:12080]
  2-methylpropanoyl-CoA + malonyl-[ACP] + H(+) = 4-methyl-3-oxopentanoyl-[ACP] + CO2 + CoA [RHEA:42268]
  3-methylbutanoyl-CoA + malonyl-[ACP] + H(+) = 5-methyl-3-oxohexanoyl-[ACP] + CO2 + CoA [RHEA:42272]
  (2S)-2-methylbutanoyl-CoA + malonyl-[ACP] + H(+) = (4S)-4-methyl-3-oxohexanoyl-[ACP] + CO2 + CoA [RHEA:42276]
Member: 3-oxoacyl-[acyl-carrier-protein] reductase (EC 1.1.1.100). Genes: ciss_09250 (A0A1L8D1E3)
  a (3R)-hydroxyacyl-[ACP] + NADP(+) = a 3-oxoacyl-[ACP] + NADPH + H(+) [RHEA:17397]
Member: beta-ketoacyl-[acyl-carrier-protein] synthase I (EC 2.3.1.41); beta-ketoacyl-[acyl-carrier-protein] synthase II (EC 2.3.1.179). Genes: ciss_09230 (A0A1L8D1D8)
  a fatty acyl-[ACP] + malonyl-[ACP] + H(+) = a 3-oxoacyl-[ACP] + holo-[ACP] + CO2 [RHEA:22836]
  (9Z)-hexadecenoyl-[ACP] + malonyl-[ACP] + H(+) = 3-oxo-(11Z)-octadecenoyl-[ACP] + holo-[ACP] + CO2 [RHEA:55040]
Other members. Genes: acpP (ciss_09240, A0A1L8D1L9), ciss_15970 (A0A1L8D3I7)
